A KEGG organism pathway
Organism: Gottschalkiaceae bacterium SANA (Prokaryotes > Bacteria > other Bacillota > unclassified Gottschalkiaceae)
The steps and any description are KEGG's general ones. This genome's genes are matched to them by orthology.
Only part of this genome's gene assignments is listed here.

[Reaction sequence 1]
(1) D-Glucose 1-phosphate => dTDP-glucose. dTTP + D-Glucose 1-phosphate <=> Diphosphate + dTDP-glucose (R02328, EC 2.7.7.24). Catalysed by glucose-1-phosphate thymidylyltransferase: rfbA (SANA_29030).
(2) dTDP-glucose => dTDP-4-oxo-6-deoxy-D-glucose. dTDP-glucose <=> dTDP-4-oxo-6-deoxy-D-glucose + H2O (R06513, EC 4.2.1.46). Catalysed by dTDP-glucose 4,6-dehydratase: rfbB_1 (SANA_28670), rfbB_2 (SANA_29010).
(3) dTDP-4-oxo-6-deoxy-D-glucose <=> dTDP-4-dehydro-beta-L-rhamnose (R06514, EC 5.1.3.13). Catalysed by dTDP-4-dehydrorhamnose 3,5-epimerase: rfbC (SANA_29020).
(4) dTDP-4-dehydro-beta-L-rhamnose => dTDP-L-rhamnose. dTDP-L-rhamnose + NADP+ <=> dTDP-4-dehydro-beta-L-rhamnose + NADPH + H+ (R02777, EC 1.1.1.133). Catalysed by dTDP-4-dehydrorhamnose reductase: rfbD (SANA_05110).

[Further reactions]
D-Glucose 1-phosphate <=> D-Glucose 6-phosphate (R08639, EC 5.4.2.2). Catalysed by phosphoglucomutase: SANA_11430.

This pathway is Streptomycin biosynthesis - Gottschalkiaceae bacterium SANA.
KEGG pathway gbx00521
Class: Metabolism > Biosynthesis of other secondary metabolites

[Modules complete in this genome]
dTDP-L-Rha biosynthesis, Glc-1P => dTDP-L-Rha (M00793)
